# Ribosome - Andreesenella acetica
KEGG pathway cace03010
Organism: Andreesenella acetica (Prokaryotes > Bacteria > Clostridia > Andreesenella)
Projected from a reference pathway through KEGG orthologs, so not all of it need apply to this organism.
Class: Genetic Information Processing > Translation

Genes:
* CACET_c00110: 16S ribosomal RNA [K01977]
* CACET_c00380: 16S ribosomal RNA [K01977]
* CACET_c10670: 16S ribosomal RNA [K01977]
* CACET_c10920: 16S ribosomal RNA [K01977]
* CACET_c35150: 16S ribosomal RNA [K01977]
* CACET_c36680: 16S ribosomal RNA [K01977]
* CACET_c00120: 23S ribosomal RNA [K01980]
* CACET_c00390: 23S ribosomal RNA [K01980]
* CACET_c10690: 23S ribosomal RNA [K01980]
* CACET_c10940: 23S ribosomal RNA [K01980]
* CACET_c35140: 23S ribosomal RNA [K01980]
* CACET_c36670: 23S ribosomal RNA [K01980]
* CACET_c00130: 5S ribosomal RNA [K01985]
* CACET_c00400: 5S ribosomal RNA [K01985]
* CACET_c10700: 5S ribosomal RNA [K01985]
* CACET_c10950: 5S ribosomal RNA [K01985]
* CACET_c35130: 5S ribosomal RNA [K01985]
* CACET_c36660: 5S ribosomal RNA [K01985]
* rpsB (CACET_c20010): 30S ribosomal protein S2 [K02967]
* rpsC (CACET_c36170): 30S ribosomal protein S3 [K02982]
* rpsD (CACET_c35950): 30S ribosomal protein S4 A [K02986]
* rpsE (CACET_c36060): 30S ribosomal protein S5 [K02988]
* rpsF (CACET_c00290): 30S ribosomal protein S6 [K02990]
* rpsG (CACET_c36270): 30S ribosomal protein S7 [K02992]
* rpsH (CACET_c36090): 30S ribosomal protein S8 [K02994]
* rpsI (CACET_c35870): 30S ribosomal protein S9 [K02996]
* rpsJ (CACET_c36240): 30S ribosomal protein S10 [K02946]
* rpsK (CACET_c35960): 30S ribosomal protein S11 [K02948]
* rpsL (CACET_c36280): 30S ribosomal protein S12 [K02950]
* rpsM (CACET_c35970): 30S ribosomal protein S13 [K02952]
* rpsZ (CACET_c36100): 30S ribosomal protein S14 type Z [K02954]
* rpsO (CACET_c19800): 30S ribosomal protein S15 [K02956]
* rpsP (CACET_c20540): 30S ribosomal protein S16 [K02959]
* rpsQ (CACET_c36140): 30S ribosomal protein S17 [K02961]
* rpsR (CACET_c00310): 30S ribosomal protein S18 [K02963]
* rpsS (CACET_c36190): 30S ribosomal protein S19 [K02965]
* rpsT (CACET_c23660): 30S ribosomal protein S20 [K02968]
* rpsU (CACET_c23520): 30S ribosomal protein S21 [K02970]
* rplA (CACET_c36340): 50S ribosomal protein L1 [K02863]
* rplB (CACET_c36200): 50S ribosomal protein L2 [K02886]
* rplC (CACET_c36230): 50S ribosomal protein L3 [K02906]
* rplD (CACET_c36220): 50S ribosomal protein L4 [K02926]
* rplE (CACET_c36110): 50S ribosomal protein L5 [K02931]
* rplF (CACET_c36080): 50S ribosomal protein L6 [K02933]
* CACET_c36290: ribosomal protein L7Ae/L30e/S12e/gadd45 [K07590]
* rplI (CACET_c39210): 50S ribosomal protein L9 [K02939]
* rplJ (CACET_c36330): 50S ribosomal protein L10 [K02864]
* rplK (CACET_c36350): 50S ribosomal protein L11 [K02867]
* rplL (CACET_c36320): 50S ribosomal protein L7/L12 [K02935]
* rplM (CACET_c35880): 50S ribosomal protein L13 [K02871]
* rplN (CACET_c36130): 50S ribosomal protein L14 [K02874]
* rplO (CACET_c36040): 50S ribosomal protein L15 [K02876]
* rplP (CACET_c36160): 50S ribosomal protein L16 [K02878]
* rplQ (CACET_c35930): 50S ribosomal protein L17 [K02879]
* rplR (CACET_c36070): 50S ribosomal protein L18 [K02881]
* rplS (CACET_c20500): 50S ribosomal protein L19 [K02884]
* rplT (CACET_c10020): 50S ribosomal protein L20 [K02887]
* rplU (CACET_c16550): 50S ribosomal protein L21 [K02888]
* rplV (CACET_c36180): 50S ribosomal protein L22 [K02890]
* rplW (CACET_c36210): 50S ribosomal protein L23 [K02892]
* rplX (CACET_c36120): 50S ribosomal protein L24 [K02895]
* rplY1 (CACET_c00340): 50S ribosomal protein L25 1 [K02897]
* rplY (CACET_c00350): 50S ribosomal protein L25 [K02897]
* rpmA (CACET_c16570): 50S ribosomal protein L27 [K02899]
* rpmB (CACET_c20800): 50S ribosomal protein L28 [K02902]
* rpmC (CACET_c36150): 50S ribosomal protein L29 [K02904]
* rpmD (CACET_c36050): 50S ribosomal protein L30 [K02907]
* rpmE (CACET_c01930): 50S ribosomal protein L31 [K02909]
* rpmF (CACET_c20690): 50S ribosomal protein L32 [K02911]
* rpmI (CACET_c10010): 50S ribosomal protein L35 [K02916]
* rpmJ (CACET_c35980): 50S ribosomal protein L36 [K02919]
